Fanconi anemia pathway - Drosophila hydei
KEGG pathway dhe03460
Organism: Drosophila hydei (Eukaryotes > Animals > Insects > Diptera)
Projected from a reference pathway through KEGG orthologs, so not all of it need apply to this organism.
Class: Genetic Information Processing > Replication and repair

The Fanconi anemia pathway is required for the efficient repair of damaged DNA, especially interstrand cross-links (ICLs). DNA ICL is directly recognized by FANCM and associated proteins, that recruit the FA core complex. The FA core complex monoubiquitinates FANCD2 and FANCI. The monoubiquitinated FANCD2/FANCI becomes an active form and interacts with a series of DNA repair proteins and facilitates downstream repair pathways. Fanconi anemia is caused by mutations in one of at least 13 FA genes and is characterized by congenital growth abnormalities, bone marrow failure and cancer predisposition.

Interactions and regulation (reference wiring, genes placed by orthology):
Key: -> activation, -| inhibition, => induced expression, =| repressed expression, --- binding, -+- dissociation, ..> indirect effect, -/- lost interaction, ... state change.
mei-41 phosphorylates Fancm and FANCI
the complex of Usp1 + 111605224 [WDR48] -| Fancl
The complex of Fancm + Fancl ubiquitinates FANCI and Fancd2/115483777 [FANCD2]
the complex of Blm + Top3alpha/Top3beta --- Fancm; RPA2/RPA3/111605428 [RFA1]

Genes:
mei-41 (111599446): serine/threonine-protein kinase ATR [K06640; EC 2.7.11.1]
Fancm (111593642): uncharacterized protein LOC111593642 isoform X1 [K10896]
Fancl (111594622): uncharacterized protein LOC111594622 [K10606; EC 2.3.2.27]
111605224: WD repeat-containing protein 48 homolog [K15361]
Usp1 (111595229): ubiquitin carboxyl-terminal hydrolase 1 [K11832; EC 3.4.19.12]
FANCI (111594091): Fanconi anemia group I protein [K10895]
Fancd2 (111600748): Fanconi anemia group D2 protein [K10891]
115483777: LOW QUALITY PROTEIN: Fanconi anemia group D2 protein-like [K10891]
111595870: DNA repair protein RAD51 homolog 3 [K10870]
spn-A (111594462): DNA repair protein Rad51 homolog [K04482]
Mlh1 (111595590): DNA mismatch repair protein Mlh1 [K08734]
Pms2 (111597720): mismatch repair endonuclease PMS2 [K10858]
Rev1 (111598682): DNA repair protein REV1 [K03515; EC 2.7.7.-]
DNApol-zeta (111593881): DNA polymerase zeta catalytic subunit [K02350; EC 2.7.7.7]
DNApol-eta (111594910): DNA polymerase eta [K03509; EC 2.7.7.7]
PolI (111605458): DNA polymerase iota [K03510; EC 2.7.7.7]
Top3alpha (111594720): DNA topoisomerase 3-alpha isoform X1 [K03165; EC 5.6.2.1]
Top3beta (111605119): DNA topoisomerase 3-beta [K03165; EC 5.6.2.1]
Blm (111596452): Bloom syndrome protein homolog [K10901; EC 5.6.2.4]
111605428: replication protein [K07466]
RPA2 (111594718): replication protein [K10739]
RPA3 (111602844): replication protein [K10740]
mus81 (111601948): crossover junction endonuclease MUS81 [K08991; EC 3.1.22.-]
mms4 (111604101): crossover junction endonuclease EME1 [K10882; EC 3.1.22.-]
mei-9 (111599954): DNA repair endonuclease XPF [K10848; EC 3.1.-.-]
Ercc1 (111598012): DNA excision repair protein ERCC-1 [K10849]
slx1 (111600859): structure-specific endonuclease subunit SLX1 homolog [K15078; EC 3.6.1.-]
